Organism: Aegilops tauschii
Source: MapMan bin assignment (PLAZA 5.0)

Protein (1):
AET4Gv20532300

Tethering protein (2):
AET7Gv21078600, AET5Gv20760200

MapMan bin: Lipid metabolism > lipid trafficking > endoplasmic reticulum-plasma membrane lipid transfer
Identifier: 5.8.1
Parent bin: Lipid metabolism > lipid trafficking
Child terms with annotated genes: Lipid metabolism > lipid trafficking > endoplasmic reticulum-plasma membrane lipid transfer > lipid transfer protein (ORP3a) (1); Lipid metabolism > lipid trafficking > endoplasmic reticulum-plasma membrane lipid transfer > endoplasmic reticulum-plasma membrane tethering protein (SYTa/b/c) (2)
